Organism: Rattus norvegicus (translated from human by orthology)
Evidence: text mining, prediction, high-throughput screens or automatic expansion of pathway diagrams; not curated as such by hand

Text-mined or predicted regulation:
1. Cdk2 acts on [this gene product] [NetworKIN; PMID 17570479]
2. Mapk8 acts on [this gene product] [NetworKIN; PMID 17570479]
3. Tcf7l2 induces transcription of [this gene product] [TFactS, DoRothEA confidence D; PMID 15514942, 16705313]
4. A6HJ62 induces transcription of [this gene product] [GEREDB; PMID 20621061]
5. E2f4 regulates transcription of [this gene product] [HTRIdb, RegNetwork, TRED, DoRothEA confidence D; PMID 17531812]
6. Nfya regulates transcription of [this gene product] [FANTOM4, DoRothEA confidence D; PMID 14644503]
7. Transcription factors without a cited paper, each regulates transcription of [this gene product]: A0A8I5ZMQ8, Ets1, Fos, Gata2, Mitf [PAZAR, DoRothEA confidence D]; Hhex [ReMap, DoRothEA confidence D]
8. Phosphorylation at Ser162 by Gsk3b [KEA; PMID 17570479]; Cdk2 [KEA; PMID 17570479]; Mapk8 [KEA; PMID 17570479]

Target: Pttg1
Identifier: P97613
Protein name: Securin